Pyruvate fermentation in Bacteroides faecalis

Class: Fermentation. Proteins placed by automatic annotation (unreviewed entries).

Sub-pathway: formate from pyruvate
Step 1 of 1: formate C-acetyltransferase (EC 2.3.1.54). Genes: KGMB02408_30110 (A0A401LWX4)
  formate + acetyl-CoA = pyruvate + CoA [RHEA:11844]
